MapMan bin: Protein modification > targeting peptide maturation > mitochondrion > MPP mitochondrial signal peptidase heterodimer > subunit beta
Species: Beta vulgaris
Database: MapMan bin assignment (PLAZA 5.0)
Identifier: 18.11.2.2.2
Parent bin: Protein modification > targeting peptide maturation > mitochondrion > MPP mitochondrial signal peptidase heterodimer

Genes assigned to this bin (2):
- EL10Ac6g14972
- EL10Ac2g03303
